Vesicle trafficking > post-Golgi trafficking > clathrin coated vesicle (CCV) machinery > CCV accessory factor activities
Capsicum annuum, MapMan bin assignment (PLAZA 5.0)

Identifier: 22.3.1.8
Parent bin: Vesicle trafficking > post-Golgi trafficking > clathrin coated vesicle (CCV) machinery
Child terms with annotated genes: Vesicle trafficking > post-Golgi trafficking > clathrin coated vesicle (CCV) machinery > CCV accessory factor activities > clathrin assembly protein (AP180) (2); Vesicle trafficking > post-Golgi trafficking > clathrin coated vesicle (CCV) machinery > CCV accessory factor activities > adaptor protein (ECA1/2) (4); Vesicle trafficking > post-Golgi trafficking > clathrin coated vesicle (CCV) machinery > CCV accessory factor activities > regulatory protein (MTV1) (1); Vesicle trafficking > post-Golgi trafficking > clathrin coated vesicle (CCV) machinery > CCV accessory factor activities > clathrin uncoating protein (AUL) (7); Vesicle trafficking > post-Golgi trafficking > clathrin coated vesicle (CCV) machinery > CCV accessory factor activities > clathrin assembly protein (PICALM9) (1)

Vesicle trafficking > post-Golgi trafficking > clathrin coated vesicle (CCV) machinery > CCV accessory factor activities > clathrin assembly protein (AP180) (2):
- CAN.G931.4
- CAN.G1558.2

Vesicle trafficking > post-Golgi trafficking > clathrin coated vesicle (CCV) machinery > CCV accessory factor activities > adaptor protein (ECA1/2) (4):
- CAN.G306.5
- CAN.G406.1
- CAN.G523.98
- CAN.G699.4

Vesicle trafficking > post-Golgi trafficking > clathrin coated vesicle (CCV) machinery > CCV accessory factor activities > regulatory protein (MTV1) (1):
CAN.G60.5

Vesicle trafficking > post-Golgi trafficking > clathrin coated vesicle (CCV) machinery > CCV accessory factor activities > clathrin uncoating protein (AUL) (7):
- CAN.G1126.27
- CAN.G1226.44
- CAN.G1282.4
- CAN.G15.20
- CAN.G15.21
- CAN.G358.56
- CAN.G874.49

Vesicle trafficking > post-Golgi trafficking > clathrin coated vesicle (CCV) machinery > CCV accessory factor activities > clathrin assembly protein (PICALM9) (1):
CAN.G282.101
